One subsystem of ccrgem Chondrus 1.3, a genome-scale metabolic model of Chondrus crispus: 3 reactions and 6 genes.

- NADP+ + D-glucopyranose 6-phosphate => 6-phospho D-glucono-1,5-lactone + H+ + NADPH in the cytosol. glucose 6 phosphate 1 dehydrogenase, encoded by (CHC_T00005901001_1) or (CHC_T00010152001_1) or (CHC_T00010152001).
- 6-phospho D-glucono-1,5-lactone + H2O => H+ + D-gluconate 6-phosphate in the cytosol. 6-Phospho-D-glucono-1,5-lactone lactonohydrolase, encoded by CHC_T00000675001_1.
- D-gluconate 6-phosphate + NADP+ => NADPH + CO2 + D-ribulose 5-phosphate in the cytosol. 6-Phospho-D-gluconate:NADP+ 2-oxidoreductase (decarboxylating), encoded by (CHC_T00008023001_1) or (CHC_T00008523001_1).

Subsystem: pentose phosphate pathway (oxidative branch) I